AGORA2 Shigella dysenteriae Sd197: Inositol phosphate metabolism
Organism: Shigella dysenteriae Sd197
3 reactions and 1 gene.

1. Myo-Inositol 1-Phosphatase, EC 3.1.3.25
   H2O + 1D-myo-inositol 1-phosphate(2-) → myo-inositol + phosphate  (cytosol)
   Genes: g.231.peg.2420
   Rhea 27673; KEGG R01185; MetaNetX MNXR101570

2. Myo-Inositol 3-Phosphatase, EC 3.1.3.25
   H2O + 1D-myo-inositol 3-phosphate(2-) → myo-inositol + phosphate  (cytosol)
   Genes: g.231.peg.2420
   Rhea 30742; KEGG R01187; MetaNetX MNXR101574

3. Myo-Inositol 4-Phosphatase, EC 3.1.3.25
   H2O + 1D-myo-inositol 4-phosphate(2-) → myo-inositol + phosphate  (cytosol)
   Genes: g.231.peg.2420
   Rhea 30738; KEGG R01186; MetaNetX MNXR101579